Organism: Spirodela polyrhiza
Source: MapMan bin assignment (PLAZA 5.0)

Genes assigned to this bin (1):
- Spipo3G0111100

MapMan bin: Protein modification > glycosylation > N-linked glycosylation > DPMS dolichol-phosphate-mannose synthase complex > membrane-anchor component DPMS2
Identifier: 18.1.1.2.2
Parent bin: Protein modification > glycosylation > N-linked glycosylation > DPMS dolichol-phosphate-mannose synthase complex
